L-histidine biosynthesis in Xanthomonas hortorum pv. vitians

Class: Amino-acid biosynthesis. Proteins placed by automatic annotation (unreviewed entries).

Sub-pathway: L-histidine from 5-phospho-alpha-D-ribose 1-diphosphate
Step 1 of 9: ATP phosphoribosyltransferase (EC 2.4.2.17). Genes: hisG (CFBP498_33650, A0A6V7EBH8)
  1-(5-phospho-beta-D-ribosyl)-ATP + diphosphate = 5-phospho-alpha-D-ribose 1-diphosphate + ATP [RHEA:18473]
Step 3 of 9: phosphoribosyl-AMP cyclohydrolase (EC 3.5.4.19); phosphoribosyl-ATP diphosphatase (EC 3.6.1.31). Genes: hisI (CFBP498_33580, A0A6V7EB17)
  1-(5-phospho-beta-D-ribosyl)-5'-AMP + H2O = 1-(5-phospho-beta-D-ribosyl)-5-[(5-phospho-beta-D-ribosylamino)methylideneamino]imidazole-4-carboxamide [RHEA:20049]
  1-(5-phospho-beta-D-ribosyl)-ATP + H2O = 1-(5-phospho-beta-D-ribosyl)-5'-AMP + diphosphate + H(+) [RHEA:22828]
Step 4 of 9: 1-(5-phosphoribosyl)-5-[(5-phosphoribosylamino)methylideneamino]imidazole-4-carboxamide isomerase (EC 5.3.1.16). Genes: hisA (CFBP498_33600, A0A6V7EB22)
  1-(5-phospho-beta-D-ribosyl)-5-[(5-phospho-beta-D-ribosylamino)methylideneamino]imidazole-4-carboxamide = 5-[(5-phospho-1-deoxy-D-ribulos-1-ylimino)methylamino]-1-(5-phospho-beta-D-ribosyl)imidazole-4-carboxamide [RHEA:15469]
Step 5 of 9: imidazole glycerol-phosphate synthase (EC 4.3.2.10). Genes: hisF (CFBP498_33590, A0A6V7EB26)
  5-[(5-phospho-1-deoxy-D-ribulos-1-ylimino)methylamino]-1-(5-phospho-beta-D-ribosyl)imidazole-4-carboxamide + L-glutamine = D-erythro-1-(imidazol-4-yl)glycerol 3-phosphate + 5-amino-1-(5-phospho-beta-D-ribosyl)imidazole-4-carboxamide + L-glutamate + H(+) [RHEA:24793]
Step 5 of 9: imidazole glycerol-phosphate synthase (EC 4.3.2.10); glutaminase (EC 3.5.1.2). Genes: hisH (CFBP498_33610, A0A6V7EAZ4)
  5-[(5-phospho-1-deoxy-D-ribulos-1-ylimino)methylamino]-1-(5-phospho-beta-D-ribosyl)imidazole-4-carboxamide + L-glutamine = D-erythro-1-(imidazol-4-yl)glycerol 3-phosphate + 5-amino-1-(5-phospho-beta-D-ribosyl)imidazole-4-carboxamide + L-glutamate + H(+) [RHEA:24793]
  L-glutamine + H2O = L-glutamate + NH4(+) [RHEA:15889]
Step 6 of 9: imidazoleglycerol-phosphate dehydratase (EC 4.2.1.19); histidinol-phosphatase (EC 3.1.3.15). Genes: hisB (CFBP498_33620, A0A6V7EB47)
  D-erythro-1-(imidazol-4-yl)glycerol 3-phosphate = 3-(imidazol-4-yl)-2-oxopropyl phosphate + H2O [RHEA:11040]
  L-histidinol phosphate + H2O = L-histidinol + phosphate [RHEA:14465]
Step 7 of 9: histidinol-phosphate transaminase (EC 2.6.1.9). Genes: hisC_1 (CFBP498_33630, A0A6V7EB60)
  L-histidinol phosphate + 2-oxoglutarate = 3-(imidazol-4-yl)-2-oxopropyl phosphate + L-glutamate [RHEA:23744]
Step 9 of 9: histidinol dehydrogenase (EC 1.1.1.23). Genes: hisD (CFBP498_33640, A0A6V7EB98)
  L-histidinol + 2 NAD(+) + H2O = L-histidine + 2 NADH + 3 H(+) [RHEA:20641]
